One subsystem of EMBL GEMs Paracoccus zeaxanthinifaciens ATCC 21588, a genome-scale metabolic model of Paracoccus zeaxanthinifaciens ATCC 21588: 11 reactions and 11 genes.
The model file names no subsystems; reactions are grouped by the subsystem or pathway that their identifiers have in BiGG, VMH, KEGG or MetaCyc, so a group may be only a fragment of its pathway.

1. Alanine glyoxylate aminotransferase  irreversible, EC 2.6.1.44
   L-Alanine + Glyoxylate ⇌ Glycine + Pyruvate  (cytosol)
   Genes: WP_022705776.1

2. Glycine hydroxymethyltransferase, reversible, EC 2.1.2.1
   L-Serine + 5,6,7,8-Tetrahydrofolate ⇌ Glycine + H2O + 5,10-Methylenetetrahydrofolate  (cytosol)
   Genes: WP_022707982.1

3. Glycine C-acetyltransferase, EC 2.3.1.37
   Acetyl-CoA + Glycine ⇌ L-2-Amino-3-oxobutanoate + CoA  (cytosol)

4. D-serine dehydrogenase
   NADP+ + D-Serine ⇌ 2-Aminomalonate semialdehyde + H+ + NADPH  (cytosol)
   Genes: WP_022707811.1

5. L-serine dehydrogenase, EC 1.1.1.276
   NADP+ + L-Serine ⇌ 2-Aminomalonate semialdehyde + H+ + NADPH  (cytosol)
   Genes: WP_022707811.1

6. Glycerate kinase, EC 2.7.1.31
   ATP + (R)-Glycerate → D-Glycerate 2-phosphate + ADP + H+  (cytosol)
   Genes: WP_022707846.1

7. Phosphoglycerate dehydrogenase, EC 1.1.1.95
   3-Phospho-D-glycerate + NAD+ → 3-Phosphohydroxypyruvate + H+ + NADH  (cytosol)
   Genes: WP_022707924.1 or WP_028725572.1

8. Phosphoserine transaminase, EC 2.6.1.52
   3-Phosphohydroxypyruvate + L-Glutamate → 2-Oxoglutarate + O-Phospho-L-serine  (cytosol)
   Genes: WP_022707923.1

9. Phosphoserine phosphatase (L-serine), EC 3.1.3.3
   H2O + O-Phospho-L-serine → Phosphate + L-Serine  (cytosol)
   Genes: WP_022707922.1

10. L-serine deaminase, EC 4.3.1.19
   L-Serine → Ammonium + Pyruvate  (cytosol)
   Genes: WP_022706612.1 or WP_022707367.1 or WP_022708553.1

11. D-serine deaminase, EC 4.3.1.18
   D-Serine → Ammonium + Pyruvate  (cytosol)
   Genes: WP_022706612.1

Subsystem: Glycine and Serine Metabolism